L-arginine biosynthesis in Methylophaga muralis

Class: Amino-acid biosynthesis. Proteins placed by automatic annotation (unreviewed entries).

Sub-pathway: N(2)-acetyl-L-ornithine from L-glutamate
Step 1 of 4: amino-acid N-acetyltransferase (EC 2.3.1.1). Genes: argA (A9E74_00036, A0A1E3GVP1)
  L-glutamate + acetyl-CoA = N-acetyl-L-glutamate + CoA + H(+) [RHEA:24292]
Step 1 of 4: amino-acid N-acetyltransferase (EC 2.3.1.1); glutamate N-acetyltransferase (EC 2.3.1.35). Genes: argJ (A9E74_01260, A0A1E3GSJ5)
  L-glutamate + acetyl-CoA = N-acetyl-L-glutamate + CoA + H(+) [RHEA:24292]
  N(2)-acetyl-L-ornithine + L-glutamate = N-acetyl-L-glutamate + L-ornithine [RHEA:15349]
Step 2 of 4: acetylglutamate kinase (EC 2.7.2.8). Genes: argB (A9E74_02026, A0A1E3GQA8)
  N-acetyl-L-glutamate + ATP = N-acetyl-L-glutamyl 5-phosphate + ADP [RHEA:14629]
Step 3 of 4: N-acetyl-gamma-glutamyl-phosphate reductase (EC 1.2.1.38). Genes: argC (A9E74_00147, A0A1E3GW47)
  N-acetyl-L-glutamate 5-semialdehyde + phosphate + NADP(+) = N-acetyl-L-glutamyl 5-phosphate + NADPH + H(+) [RHEA:21588]
Step 4 of 4: acetylornithine transaminase (EC 2.6.1.11). Genes: argD (A9E74_00844, A0A1E3GTV9)
  N(2)-acetyl-L-ornithine + 2-oxoglutarate = N-acetyl-L-glutamate 5-semialdehyde + L-glutamate [RHEA:18049]

Sub-pathway: carbamoyl phosphate from bicarbonate
Step 1 of 1: carbamoyl-phosphate synthase (glutamine-hydrolyzing) (EC 6.3.5.5). Genes: carA (A9E74_00348, A0A1E3GUU9)
  hydrogencarbonate + L-glutamine + 2 ATP + H2O = carbamoyl phosphate + L-glutamate + 2 ADP + phosphate + 2 H(+) [RHEA:18633]
  L-glutamine + H2O = L-glutamate + NH4(+) [RHEA:15889]
Step 1 of 1: carbamoyl-phosphate synthase (glutamine-hydrolyzing) (EC 6.3.5.5); carbamoyl-phosphate synthase (ammonia) (EC 6.3.4.16). Genes: carB (A9E74_00347, A0A1E3GWV7)
  hydrogencarbonate + L-glutamine + 2 ATP + H2O = carbamoyl phosphate + L-glutamate + 2 ADP + phosphate + 2 H(+) [RHEA:18633]
  hydrogencarbonate + NH4(+) + 2 ATP = carbamoyl phosphate + 2 ADP + phosphate + 2 H(+) [RHEA:18029]

Sub-pathway: L-arginine from L-ornithine and carbamoyl phosphate
Step 2 of 3: argininosuccinate synthase (EC 6.3.4.5). Genes: argG (A9E74_00882, A0A1E3GU23)
  L-citrulline + L-aspartate + ATP = 2-(N(omega)-L-arginino)succinate + AMP + diphosphate + H(+) [RHEA:10932]
Step 3 of 3: argininosuccinate lyase (EC 4.3.2.1). Genes: argH1 (A9E74_00177, A0A1E3GW78)
  2-(N(omega)-L-arginino)succinate = fumarate + L-arginine [RHEA:24020]
